Organism: Capsicum annuum
Source: MapMan bin assignment (PLAZA 5.0)

Genes assigned to this bin (1):
- CAN.G588.74

MapMan bin: Cell cycle organisation > DNA replication > initiation > CDC45-recruitment factor (MCM10)
Identifier: 13.2.2.3
Parent bin: Cell cycle organisation > DNA replication > initiation
